Organism: Glycine max
Source: MapMan bin assignment (PLAZA 5.0)

Genes assigned to this bin (4):
LOC100775205, LOC100791632, LOC100795508, LOC100804444

MapMan bin: Multi-process regulation > Programmed Cell Death (PCD) system > PCD suppressor (BI-1)
Identifier: 27.2.3
Parent bin: Multi-process regulation > Programmed Cell Death (PCD) system
